Organism: Arabidopsis thaliana
Source: MapMan bin assignment (MapMan store resource 532)

Genes assigned to this bin (1):
- AT4G30010 (ATP-dependent RNA helicase)

MapMan bin: Cellular respiration > oxidative phosphorylation > ATP synthase complex > membrane MF0 subcomplex > subunit f
Identifier: 2.4.6.1.6
Parent bin: Cellular respiration > oxidative phosphorylation > ATP synthase complex > membrane MF0 subcomplex
